A KEGG organism pathway
Organism: Allosaccharopolyspora coralli (Prokaryotes > Bacteria > Actinomycetota > Allosaccharopolyspora)
Projected from a reference pathway through KEGG orthologs, so not all of it need apply to this organism.

[Reactions]
- OPC8-CoA => trans-2-Enoyl-OPC8-CoA. OPC8-CoA + FAD <=> trans-2-Enoyl-OPC8-CoA + FADH2 (R07888, EC 1.3.3.6). Catalysed by acyl-CoA oxidase: GIY23_22400.
- 3-Oxo-OPC8-CoA => OPC6-CoA. OPC6-CoA + Acetyl-CoA <=> CoA + 3-Oxo-OPC8-CoA (R07891, EC 2.3.1.16). Catalysed by acetyl-CoA acyltransferase: GIY23_08185.
- OPC6-CoA => trans-2-Enoyl-OPC6-CoA. OPC6-CoA + FAD <=> trans-2-Enoyl-OPC6-CoA + FADH2 (R07892, EC 1.3.3.6). Catalysed by acyl-CoA oxidase: GIY23_22400.
- 3-Oxo-OPC6-CoA => OPC4-CoA. OPC4-CoA + Acetyl-CoA <=> CoA + 3-Oxo-OPC6-CoA (R07895, EC 2.3.1.16). Catalysed by acetyl-CoA acyltransferase: GIY23_08185.
- OPC4-CoA => trans-2-Enoyl-OPC4-CoA. OPC4-CoA + FAD <=> trans-2-Enoyl-OPC4-CoA + FADH2 (R07896, EC 1.3.3.6). Catalysed by acyl-CoA oxidase: GIY23_22400.
- 3-Oxo-OPC4-CoA => (+)-7-Isojasmonic acid CoA. (+)-7-Isojasmonic acid CoA + Acetyl-CoA <=> CoA + 3-Oxo-OPC4-CoA (R07899, EC 2.3.1.16). Catalysed by acetyl-CoA acyltransferase: GIY23_08185.

This pathway is alpha-Linolenic acid metabolism - Allosaccharopolyspora coralli.
KEGG pathway sace00592
Class: Metabolism > Lipid metabolism
